Protoporphyrin-IX biosynthesis in Subtercola vilae

Class: Porphyrin-containing compound metabolism. Proteins placed by automatic annotation (unreviewed entries).

Sub-pathway: 5-aminolevulinate from L-glutamyl-tRNA(Glu)
Step 1 of 2: glutamyl-tRNA reductase (EC 1.2.1.70). Genes: hemA (D4765_14230, A0A4T2BRQ1)
  (S)-4-amino-5-oxopentanoate + tRNA(Glu) + NADP(+) = L-glutamyl-tRNA(Glu) + NADPH + H(+) [RHEA:12344]
Step 2 of 2: glutamate-1-semialdehyde 2,1-aminomutase (EC 5.4.3.8). Genes: hemL (D4765_14285, A0A4T2BVD5)
  (S)-4-amino-5-oxopentanoate = 5-aminolevulinate [RHEA:14265]

Sub-pathway: coproporphyrinogen-III from 5-aminolevulinate
Step 1 of 4: porphobilinogen synthase (EC 4.2.1.24). Genes: D4765_14280 (A0A4T2BQ53)
  2 5-aminolevulinate = porphobilinogen + 2 H2O + H(+) [RHEA:24064]
Step 3 of 4: uroporphyrinogen-III synthase (EC 4.2.1.75). Genes: D4765_14275 (A0A4V6U5B3)
  hydroxymethylbilane = uroporphyrinogen III + H2O [RHEA:18965]
Step 4 of 4: uroporphyrinogen decarboxylase (EC 4.1.1.37). Genes: hemE (D4765_14235, A0A4T2BQ01)
  uroporphyrinogen III + 4 H(+) = coproporphyrinogen III + 4 CO2 [RHEA:19865]
